alpha-tomatine degradation in Candidatus Gallimonas intestinigallinarum
Subsystem of SRR22360831_bin.6 (ParkinsonLab/Chicken_microbiome), a genome-scale metabolic model of Candidatus Gallimonas intestinigallinarum. It holds 15 reactions and 5 genes.

1. cellobiose glucohydrolase, EC 3.2.1.21
   H2O + CELB → 2 beta-D-Glucose  (cytosol)
   Genes: k141_109512_2602_656 or k141_111399_750_2690 or k141_3360_5508_7448 or k141_57450_129_2093 or k141_96517_2207_228

2. cellobiose glucohydrolase, EC 3.2.1.21
   H2O + CELB → 2 D-Glucose  (cytosol)
   Genes: k141_109512_2602_656 or k141_111399_750_2690 or k141_3360_5508_7448 or k141_57450_129_2093 or k141_96517_2207_228

3. beta-glucosidase (methyl-alpha-D-glucoside), EC 3.2.1.21
   H2O + alpha-Methyl-D-glucoside ⇌ D-Glucose + Methanol  (cytosol)
   Genes: k141_109512_2602_656 or k141_111399_750_2690 or k141_3360_5508_7448 or k141_57450_129_2093 or k141_96517_2207_228

4. beta-glucosidase, EC 3.2.1.21
   H2O + beta-Methylglucoside ⇌ D-Glucose + Methanol  (cytosol)
   Genes: k141_109512_2602_656 or k141_111399_750_2690 or k141_3360_5508_7448 or k141_57450_129_2093 or k141_96517_2207_228

5. beta-D-Glucosyl-2-coumarinate glucohydrolase, EC 3.2.1.21
   H2O + beta-D-Glucosyl-2-coumarinate → D-Glucose + 2-Coumarinate  (cytosol)
   Genes: k141_109512_2602_656 or k141_111399_750_2690 or k141_3360_5508_7448 or k141_57450_129_2093 or k141_96517_2207_228

6. D-Glucoside glucohydrolase, EC 3.2.1.21
   H2O + D-Glucoside → D-Glucose + ROH  (cytosol)
   Genes: k141_109512_2602_656 or k141_111399_750_2690 or k141_3360_5508_7448 or k141_57450_129_2093 or k141_96517_2207_228

7. Cyanoglycoside glucohydrolase, EC 3.2.1.21
   H2O + Cyanoglycoside → D-Glucose + Cyanohydrin  (cytosol)
   Genes: k141_109512_2602_656 or k141_111399_750_2690 or k141_3360_5508_7448 or k141_57450_129_2093 or k141_96517_2207_228

8. cellobiose glucohydrolase, EC 3.2.1.21
   H2O + beta-Cellobiose → 2 beta-D-Glucose  (cytosol)
   Genes: k141_109512_2602_656 or k141_111399_750_2690 or k141_3360_5508_7448 or k141_57450_129_2093 or k141_96517_2207_228

9. cellobiose glucohydrolase, EC 3.2.1.21
   H2O + alpha-Cellobiose → 2 ALPHA-D-GLUCOSE  (cytosol)
   Genes: k141_109512_2602_656 or k141_111399_750_2690 or k141_3360_5508_7448 or k141_57450_129_2093 or k141_96517_2207_228

10. Cyanoglycoside glucohydrolase, EC 3.2.1.21
   H2O + Cyanoglycoside → beta-D-Glucose + Cyanohydrin  (cytosol)
   Genes: k141_109512_2602_656 or k141_111399_750_2690 or k141_3360_5508_7448 or k141_57450_129_2093 or k141_96517_2207_228

11. Cyanoglycoside glucohydrolase, EC 3.2.1.21
   H2O + Cyanoglycoside → Cyanohydrin + ALPHA-D-GLUCOSE  (cytosol)
   Genes: k141_109512_2602_656 or k141_111399_750_2690 or k141_3360_5508_7448 or k141_57450_129_2093 or k141_96517_2207_228

12. beta-D-Glucosyl-2-coumarinate glucohydrolase, EC 3.2.1.21
   H2O + beta-D-Glucosyl-2-coumarinate → beta-D-Glucose + 2-Coumarinate  (cytosol)
   Genes: k141_109512_2602_656 or k141_111399_750_2690 or k141_3360_5508_7448 or k141_57450_129_2093 or k141_96517_2207_228

13. beta-D-Glucosyl-2-coumarinate glucohydrolase, EC 3.2.1.21
   H2O + beta-D-Glucosyl-2-coumarinate → 2-Coumarinate + ALPHA-D-GLUCOSE  (cytosol)
   Genes: k141_109512_2602_656 or k141_111399_750_2690 or k141_3360_5508_7448 or k141_57450_129_2093 or k141_96517_2207_228

14. 1,4-beta-D-Glucan glucohydrolase, EC 3.2.1.21
   H2O + Cellulose → beta-D-Glucose  (cytosol)
   Genes: k141_109512_2602_656 or k141_111399_750_2690 or k141_3360_5508_7448 or k141_57450_129_2093 or k141_96517_2207_228

15. Extracellular cellulose degradation, EC 3.2.1.21
   499 H2O + Cellulose-e0 → 500 D-Glucose  (extracellular space)
   Genes: k141_109512_2602_656 or k141_111399_750_2690 or k141_3360_5508_7448 or k141_57450_129_2093 or k141_96517_2207_228